Glycosphingolipid biosynthesis - ganglio series - Quercus lobata (valley oak)
KEGG pathway qlo00604
Organism: Quercus lobata (valley oak) (Eukaryotes > Plants > Eudicots > Beech family)
Genes are placed on KEGG's reference pathway by orthology. The organism may not use every step.
Only part of this genome's gene assignments is listed here.
Class: Metabolism > Glycan biosynthesis and metabolism

## Reactions
  GM1 => GM2. GM1 + H2O <=> GM2 + D-Galactose (R06010, EC 3.2.1.23). Catalysed by beta-galactosidase: 115988661, 115988662.
  GM2 => GM3. GM2 + H2O <=> GM3 + N-Acetyl-D-galactosamine (R06004, EC 3.2.1.52). Catalysed by hexosaminidase: HEXO1 (115955408), 115987091, 115987251, HEXO3 (115991999).
